A KEGG organism pathway
Organism: Rhodopseudomonas boonkerdii (Prokaryotes > Bacteria > Alphaproteobacteria > Rhodopseudomonas)
The steps and any description are KEGG's general ones. This genome's genes are matched to them by orthology.

Reaction sequence 1
1) Oxaloacetate => Phosphoenolpyruvate. ATP + Oxaloacetate <=> ADP + Phosphoenolpyruvate + CO2 (R00341, EC 4.1.1.49). Catalysed by phosphoenolpyruvate carboxykinase (ATP): E0H22_23120.
2) Phosphoenolpyruvate <=> 2-Phospho-D-glycerate. 2-Phospho-D-glycerate <=> Phosphoenolpyruvate + H2O (R00658, EC 4.2.1.11). Catalysed by enolase 1/2/3: E0H22_13055.
3) 2-Phospho-D-glycerate <=> 3-Phospho-D-glycerate (R01518, EC 5.4.2.11). Catalysed by 2,3-bisphosphoglycerate-dependent phosphoglycerate mutase: E0H22_01630.
4) 3-Phospho-D-glycerate <=> 3-Phospho-D-glyceroyl phosphate. ATP + 3-Phospho-D-glycerate <=> ADP + 3-Phospho-D-glyceroyl phosphate (R01512, EC 2.7.2.3). Catalysed by phosphoglycerate kinase: E0H22_20970.
5) 3-Phospho-D-glyceroyl phosphate <=> D-Glyceraldehyde 3-phosphate. D-Glyceraldehyde 3-phosphate + Orthophosphate + NAD+ <=> 3-Phospho-D-glyceroyl phosphate + NADH + H+ (R01061, EC 1.2.1.12). Catalysed by glyceraldehyde 3-phosphate dehydrogenase (phosphorylating): gap (E0H22_20965).
6) D-Glyceraldehyde 3-phosphate <=> Glycerone phosphate (R01015, EC 5.3.1.1). Catalysed by triosephosphate isomerase (TIM): E0H22_12990.
7) Glycerone phosphate + D-Glyceraldehyde 3-phosphate <=> D-Fructose 1,6-bisphosphate. D-Fructose 1,6-bisphosphate <=> Glycerone phosphate + D-Glyceraldehyde 3-phosphate (R01068, EC 4.1.2.13). Catalysed by fructose-bisphosphate aldolase, class I: E0H22_20995; fructose-bisphosphate aldolase, class II: E0H22_20980.
8) D-Fructose 1,6-bisphosphate => D-Fructose 6-phosphate. D-Fructose 1,6-bisphosphate + H2O <=> D-Fructose 6-phosphate + Orthophosphate (R00762, EC 3.1.3.11). Catalysed by fructose-1,6-bisphosphatase I: E0H22_19800; fructose-1,6-bisphosphatase II / sedoheptulose-1,7-bisphosphatase: glpX (E0H22_13240).

Reaction sequence 2
1) Pyruvate + Thiamin diphosphate => 2-(alpha-Hydroxyethyl)thiamine diphosphate. Pyruvate + Thiamin diphosphate <=> 2-(alpha-Hydroxyethyl)thiamine diphosphate + CO2 (R00014, EC 1.2.4.1). Catalysed by pyruvate dehydrogenase E1 component subunit alpha: pdhA (E0H22_24255), pdhA (E0H22_13095); pyruvate dehydrogenase E1 component subunit beta: E0H22_13100; pyruvate dehydrogenase E1 component: E0H22_18640.
2) 2-(alpha-Hydroxyethyl)thiamine diphosphate + Enzyme N6-(lipoyl)lysine <=> [Dihydrolipoyllysine-residue acetyltransferase] S-acetyldihydrolipoyllysine + Thiamin diphosphate (R03270, EC 1.2.4.1). Catalysed by pyruvate dehydrogenase E1 component subunit alpha: pdhA; pyruvate dehydrogenase E1 component subunit beta: E0H22_13100; pyruvate dehydrogenase E1 component: E0H22_18640.
3) [Dihydrolipoyllysine-residue acetyltransferase] S-acetyldihydrolipoyllysine <=> Acetyl-CoA + Enzyme N6-(dihydrolipoyl)lysine. Acetyl-CoA + Enzyme N6-(dihydrolipoyl)lysine <=> CoA + [Dihydrolipoyllysine-residue acetyltransferase] S-acetyldihydrolipoyllysine (R02569, EC 2.3.1.12). Catalysed by pyruvate dehydrogenase E2 component (dihydrolipoyllysine-residue acetyltransferase): E0H22_13110.
- Alternative to steps 1-3: Pyruvate => Acetyl-CoA. Pyruvate + CoA + NAD+ <=> Acetyl-CoA + CO2 + NADH + H+ (R00209, EC 1.2.1.104). Catalysed by pyruvate dehydrogenase E1 component subunit alpha: pdhA; pyruvate dehydrogenase E1 component subunit beta: E0H22_13100; pyruvate dehydrogenase E1 component: E0H22_18640; dihydrolipoyl dehydrogenase: E0H22_00920, lpdA (E0H22_13115); pyruvate dehydrogenase E2 component (dihydrolipoyllysine-residue acetyltransferase): E0H22_13110.
4) Enzyme N6-(dihydrolipoyl)lysine <=> Enzyme N6-(lipoyl)lysine. Enzyme N6-(dihydrolipoyl)lysine + NAD+ <=> Enzyme N6-(lipoyl)lysine + NADH + H+ (R07618, EC 1.8.1.4). Catalysed by dihydrolipoyl dehydrogenase: E0H22_00920, lpdA.

Reaction sequence 3 (genes listed for only part of it)
1) alpha-D-Glucose => alpha-D-Glucose 6-phosphate. Reaction R01786 or R02189 or R09085. No gene is listed for this step.
2) alpha-D-Glucose 6-phosphate <=> D-Fructose 6-phosphate (R13199, EC 5.3.1.9). Catalysed by transaldolase / glucose-6-phosphate isomerase: E0H22_08135.
3) D-Fructose 6-phosphate => D-Fructose 1,6-bisphosphate. Reaction R00756 or R05805. No gene is listed for this step.
4) D-Fructose 1,6-bisphosphate <=> Glycerone phosphate + D-Glyceraldehyde 3-phosphate. Reaction R01068 (E0H22_20995, E0H22_20980), as in step 7 of reaction sequence 1.
5) Glycerone phosphate <=> D-Glyceraldehyde 3-phosphate. Reaction R01015 (E0H22_12990), as in step 6 of reaction sequence 1.
6) D-Glyceraldehyde 3-phosphate <=> 3-Phospho-D-glyceroyl phosphate. Reaction R01061 (gap), as in step 5 of reaction sequence 1.
7) 3-Phospho-D-glyceroyl phosphate <=> 3-Phospho-D-glycerate. Reaction R01512 (E0H22_20970), as in step 4 of reaction sequence 1.
8) 3-Phospho-D-glycerate <=> 2-Phospho-D-glycerate. Reaction R01518 (E0H22_01630), as in step 3 of reaction sequence 1.
9) 2-Phospho-D-glycerate <=> Phosphoenolpyruvate. Reaction R00658 (E0H22_13055), as in step 2 of reaction sequence 1.
10) Phosphoenolpyruvate => Pyruvate. ATP + Pyruvate <=> ADP + Phosphoenolpyruvate (R00200, EC 2.7.1.40). Catalysed by pyruvate kinase: pyk (E0H22_21825).

Further reactions
- alpha-D-Glucose 6-phosphate <=> beta-D-Glucose 6-phosphate (R02739, EC 5.3.1.9). Catalysed by transaldolase / glucose-6-phosphate isomerase: E0H22_08135.
- alpha-D-Glucose 6-phosphate <=> beta-D-Fructose 6-phosphate (R02740, EC 5.3.1.9). Catalysed by transaldolase / glucose-6-phosphate isomerase: E0H22_08135.
- Pyruvate <=> Phosphoenolpyruvate. ATP + Pyruvate + Orthophosphate <=> AMP + Phosphoenolpyruvate + Diphosphate (R00206, EC 2.7.9.1). Catalysed by pyruvate, orthophosphate dikinase: E0H22_06045.
- Acetyl-CoA => Acetate. ATP + Acetate + CoA <=> ADP + Acetyl-CoA + Orthophosphate (R00229, EC 6.2.1.13). Catalysed by acetate---CoA ligase (ADP-forming): E0H22_04865.
- Acetate => Acetyl-CoA. ATP + Acetate + CoA <=> AMP + Diphosphate + Acetyl-CoA (R00235, EC 6.2.1.1). Catalysed by acetyl-CoA synthetase: E0H22_25305, acs (E0H22_01080), E0H22_15975, E0H22_19910.
- Acetaldehyde <=> Acetate. Acetaldehyde + NAD+ + H2O <=> Acetate + NADH + H+ (R00710, EC 1.2.1.3). Catalysed by aldehyde dehydrogenase (NAD+): E0H22_07855, E0H22_09575.
- Ethanol <=> Acetaldehyde. Ethanol + NAD+ <=> Acetaldehyde + NADH + H+ (R00754, EC 1.1.1.1). Catalysed by alcohol dehydrogenase: E0H22_11230, E0H22_12200; S-(hydroxymethyl)glutathione dehydrogenase / alcohol dehydrogenase: E0H22_11420; alcohol dehydrogenase, propanol-preferring: E0H22_18785, E0H22_12200.
- D-Glucose 1-phosphate => alpha-D-Glucose. D-Glucose 1-phosphate + H2O <=> alpha-D-Glucose + Orthophosphate (R00947, EC 3.1.3.10). Catalysed by glucose-1-phosphatase: E0H22_12960.
- D-Glucose 1-phosphate <=> alpha-D-Glucose 6-phosphate (R00959, EC 5.4.2.2). Catalysed by phosphoglucomutase: E0H22_19605; phosphomannomutase / phosphoglucomutase: E0H22_23015.

This pathway is Glycolysis / Gluconeogenesis - Rhodopseudomonas boonkerdii.
KEGG pathway rbk00010
Class: Metabolism > Carbohydrate metabolism

Glycolysis is the process of converting glucose into pyruvate and generating small amounts of ATP (energy) and NADH (reducing power). It is a central pathway that produces important precursor metabolites: six-carbon compounds of glucose-6P and fructose-6P and three-carbon compounds of glycerone-P, glyceraldehyde-3P, glycerate-3P, phosphoenolpyruvate, and pyruvate. Acetyl-CoA, another important precursor metabolite, is produced by oxidative decarboxylation of pyruvate. When the enzyme genes of this pathway are examined in completely sequenced genomes, the reaction steps of three-carbon compounds from glycerone-P to pyruvate form a conserved core module, which is found in almost all organisms and which sometimes contains operon structures in bacterial genomes. Gluconeogenesis is a synthesis pathway of glucose from noncarbohydrate precursors. It is essentially a reversal of glycolysis with minor variations of alternative paths.

Modules complete in this genome
- Glycolysis, core module involving three-carbon compounds (M00002)
- Gluconeogenesis, oxaloacetate => fructose-6P (M00003)
- Pyruvate oxidation, pyruvate => acetyl-CoA (M00307)
